Organism: Phyllostachys heterocycla
Source: PlantRegMap
Method: promoter motif matches that lie in conserved elements or pass the FunTFBS conservation filter

Targets with a functional binding site (FunTFBS) (7):
PH01000044G1410, PH01000402G0210, PH01000045G1600, PH01000155G0370, PH01000192G0180, PH01003774G0090, PH01002251G0150

Targets with a motif in a conserved element (27):
PH01005389G0010, PH01000147G0200, PH01000632G0220, PH01000206G0710, PH01001892G0430, PH01001359G0160, PH01002385G0320, PH01000268G1040, PH01001516G0400, PH01000141G0030, PH01000011G1090, PH01004668G0070, PH01000193G0310, PH01000057G0670, PH01000660G0670, PH01002513G0060, PH01000193G0970, PH01000129G0360, PH01000373G0800, PH01000025G1070, PH01004426G0030, PH01001659G0150, PH01000041G2180, PH01000060G0530, PH01001439G0160,
PH01001153G0580, PH01001487G0410

Regulon: PH01000284G0590 targets
